UMP biosynthesis via de novo pathway in Epibacterium ulvae

Class: Pyrimidine metabolism. Proteins placed by automatic annotation (unreviewed entries).

Sub-pathway: (S)-dihydroorotate from bicarbonate
Step 1 of 3: carbamoyl-phosphate synthase (glutamine-hydrolyzing) (EC 6.3.5.5); glutaminase (EC 3.5.1.2). Genes: carA (SAMN04488118_108105, A0A1G5R3Y2)
  hydrogencarbonate + L-glutamine + 2 ATP + H2O = carbamoyl phosphate + L-glutamate + 2 ADP + phosphate + 2 H(+) [RHEA:18633]
  L-glutamine + H2O = L-glutamate + NH4(+) [RHEA:15889]
Step 1 of 3: carbamoyl-phosphate synthase (glutamine-hydrolyzing) (EC 6.3.5.5); carbamoyl-phosphate synthase (ammonia) (EC 6.3.4.16). Genes: carB (SAMN04488118_10273, A0A1G5PU95)
  hydrogencarbonate + L-glutamine + 2 ATP + H2O = carbamoyl phosphate + L-glutamate + 2 ADP + phosphate + 2 H(+) [RHEA:18633]
  hydrogencarbonate + NH4(+) + 2 ATP = carbamoyl phosphate + 2 ADP + phosphate + 2 H(+) [RHEA:18029]
Step 2 of 3: aspartate carbamoyltransferase (EC 2.1.3.2). Genes: pyrB (SAMN04488118_101175, A0A1G5PLB4)
  carbamoyl phosphate + L-aspartate = N-carbamoyl-L-aspartate + phosphate + H(+) [RHEA:20013]
Step 3 of 3: dihydroorotase (EC 3.5.2.3). Genes: pyrC (SAMN04488118_102207, A0A1G5PXA3)
  (S)-dihydroorotate + H2O = N-carbamoyl-L-aspartate + H(+) [RHEA:24296]

Sub-pathway: orotate from (S)-dihydroorotate (quinone route)
Step 1 of 1: dihydroorotate dehydrogenase (quinone) (EC 1.3.5.2). Genes: SAMN04488118_102374 (A0A1G5PZQ8)
  (S)-dihydroorotate + a quinone = orotate + a quinol [RHEA:30187]

Sub-pathway: UMP from orotate
Step 1 of 2: orotate phosphoribosyltransferase (EC 2.4.2.10). Genes: pyrE (SAMN04488118_102190, A0A1G5PWH8)
  orotidine 5'-phosphate + diphosphate = orotate + 5-phospho-alpha-D-ribose 1-diphosphate [RHEA:10380]
Step 2 of 2: orotidine-5'-phosphate decarboxylase (EC 4.1.1.23). Genes: pyrF (SAMN04488118_106255, A0A1G5QYC3)
  orotidine 5'-phosphate + H(+) = UMP + CO2 [RHEA:11596]
